Pathway: Toluene degradation - Methanogenium sp. S4BF
KEGG pathway mesb00623
Organism: Methanogenium sp. S4BF (Prokaryotes > Archaea > Methanobacteriota > Methanogenium)
The steps and any description are KEGG's general ones. This genome's genes are matched to them by orthology.
Class: Metabolism > Xenobiotics biodegradation and metabolism

Reactions
- 3-Chloro-2-methyldienelactone => 3-Chloro-2-methylmaleylacetate. 3-Chloro-2-methyldienelactone + H2O <=> 3-Chloro-2-methylmaleylacetate (R09220, EC 3.1.1.45). Catalysed by carboxymethylenebutenolidase: L1S32_05965.
- 2-Chloro-5-methyl-cis-dienelactone => 2-Chloro-5-methylmaleylacetate. 2-Chloro-5-methyl-cis-dienelactone + H2O <=> 2-Chloro-5-methylmaleylacetate (R09222, EC 3.1.1.45). Catalysed by carboxymethylenebutenolidase: L1S32_05965.

Compounds on the reference map, across all species
Succinyl-CoA; 4-Hydroxybenzoate; Benzoate; 3,4-Dihydroxybenzoate; Benzaldehyde; Benzoyl-CoA; Benzyl alcohol; 3-Hydroxybenzoate; 4-Hydroxybenzaldehyde; Toluene; 3-Cresol; 4-Cresol; o-Cresol; 4-Sulfobenzoate; 2,3-Dihydroxytoluene; 3-Hydroxybenzaldehyde; 3-Hydroxybenzyl alcohol; 3-Methyl-cis,cis-hexadienedioate; 3-Methylmuconolactone; 4-Methylmuconolactone; Toluene-cis-dihydrodiol; Toluene-4-sulfonate; 4-Sulfobenzyl alcohol; 4-Sulfobenzaldehyde; 4-Methylcatechol; Benzylsuccinate; Benzylsuccinyl-CoA; E-Phenylitaconyl-CoA; (2S)-[(R)-Hydroxy(phenyl)methyl]succinyl-CoA; (S)-2-Benzoylsuccinyl-CoA; 2,4-Dimethylphenol; 2,4-Dichlorotoluene; 4,6-Dichloro-3-methyl-cis-1,2-dihydroxycyclohexa-3,5-diene; 4,6-Dichloro-3-methylcatechol; 3,5-Dichloro-2-methylmuconate; 2-Chloro-5-methyl-cis-dienelactone; 2-Chloro-5-methylmaleylacetate; 5-Methylmaleylacetate; 2-Methyl-3-oxoadipate; 3,5-Dichloro-2-methylmuconolactone; 3-Chloro-2-methyldienelactone; 3-Chloro-2-methylmaleylacetate; 4-Methyl-3-oxoadipate-enol-lactone; 4-Methyl-3-oxoadipate; 4-Hydroxy-3-methylbenzaldehyde; 4-Hydroxy-3-methylbenzoate; 4-Hydroxyisophthalate
